A KEGG organism pathway
Organism: Apodemus sylvaticus (European woodmouse) (Eukaryotes > Animals > Mammals > Rodents)
The steps and any description are KEGG's general ones. This genome's genes are matched to them by orthology.

[Reaction sequence 1]
Step 1: GTP => Formamidopyrimidine nucleoside triphosphate. GTP + H2O <=> Formamidopyrimidine nucleoside triphosphate (R00428, EC 3.5.4.16). Catalysed by GTP cyclohydrolase IA: Gch1 (127691683).
Step 2: Formamidopyrimidine nucleoside triphosphate => 2,5-Diaminopyrimidine nucleoside triphosphate. Formamidopyrimidine nucleoside triphosphate + H2O <=> 2,5-Diaminopyrimidine nucleoside triphosphate + Formate (R05046, EC 3.5.4.16). Catalysed by GTP cyclohydrolase IA: Gch1.
Step 3: 2,5-Diaminopyrimidine nucleoside triphosphate <=> 2,5-Diamino-6-(5'-triphosphoryl-3',4'-trihydroxy-2'-oxopentyl)-amino-4-oxopyrimidine (R05048, EC 3.5.4.16). Catalysed by GTP cyclohydrolase IA: Gch1.
Step 4: 2,5-Diamino-6-(5'-triphosphoryl-3',4'-trihydroxy-2'-oxopentyl)-amino-4-oxopyrimidine => 7,8-Dihydroneopterin 3'-triphosphate. 7,8-Dihydroneopterin 3'-triphosphate + H2O <=> 2,5-Diamino-6-(5'-triphosphoryl-3',4'-trihydroxy-2'-oxopentyl)-amino-4-oxopyrimidine (R04639, EC 3.5.4.16). Catalysed by GTP cyclohydrolase IA: Gch1.
Step 5: 7,8-Dihydroneopterin 3'-triphosphate => 6-Pyruvoyltetrahydropterin. 7,8-Dihydroneopterin 3'-triphosphate <=> 6-Pyruvoyltetrahydropterin + Triphosphate (R04286, EC 4.2.3.12). Catalysed by 6-pyruvoyltetrahydropterin/6-carboxytetrahydropterin synthase: Pts (127689102).
Step 6: 6-Pyruvoyltetrahydropterin => Tetrahydrobiopterin. Tetrahydrobiopterin + 2 NADP+ <=> 6-Pyruvoyltetrahydropterin + 2 NADPH + 2 H+ (R08208, EC 1.1.1.153). Catalysed by sepiapterin reductase: 127678858.

[Reaction sequence 2]
Step 1: GTP => (8S)-3',8-Cyclo-7,8-dihydroguanosine 5'-triphosphate. GTP + S-Adenosyl-L-methionine + Reduced acceptor <=> (8S)-3',8-Cyclo-7,8-dihydroguanosine 5'-triphosphate + 5'-Deoxyadenosine + L-Methionine + Acceptor (R09394, EC 4.1.99.22). Catalysed by GTP 3',8-cyclase / cyclic pyranopterin monophosphate synthase: Mocs1 (127692057).
Step 2: (8S)-3',8-Cyclo-7,8-dihydroguanosine 5'-triphosphate => Precursor Z. (8S)-3',8-Cyclo-7,8-dihydroguanosine 5'-triphosphate + H2O <=> Precursor Z + Diphosphate (R11372, EC 4.6.1.17). Catalysed by GTP 3',8-cyclase / cyclic pyranopterin monophosphate synthase: Mocs1.
Step 3: Precursor Z => Molybdopterin. Precursor Z + 2 Thiocarboxy-[sulfur-carrier protein] <=> Molybdopterin + 2 Sulfur-carrier protein (R09395, EC 2.8.1.12). Catalysed by molybdopterin synthase catalytic subunit: Mocs2 (127666889).
Step 4: Molybdopterin => Adenylated molybdopterin. ATP + Molybdopterin <=> Diphosphate + Adenylated molybdopterin (R09726, EC 2.7.7.75). Catalysed by gephyrin: Gphn (127687207).
Step 5: Adenylated molybdopterin => Molybdoenzyme molybdenum cofactor. Adenylated molybdopterin + Molybdate <=> Molybdoenzyme molybdenum cofactor + AMP + H2O (R09735, EC 2.10.1.1). Catalysed by gephyrin: Gphn.

[Reaction sequence 3 (genes listed for only part of it)]
Step 1: GTP => Formamidopyrimidine nucleoside triphosphate. Reaction R00428 (Gch1), as in step 1 of reaction sequence 1.
Step 2: Formamidopyrimidine nucleoside triphosphate => 2,5-Diaminopyrimidine nucleoside triphosphate. Reaction R05046 (Gch1), as in step 2 of reaction sequence 1.
Step 3: 2,5-Diaminopyrimidine nucleoside triphosphate => 2,5-Diamino-6-(5'-triphosphoryl-3',4'-trihydroxy-2'-oxopentyl)-amino-4-oxopyrimidine. Reaction R05048 (Gch1), as in step 3 of reaction sequence 1.
Step 4: 2,5-Diamino-6-(5'-triphosphoryl-3',4'-trihydroxy-2'-oxopentyl)-amino-4-oxopyrimidine => 7,8-Dihydroneopterin 3'-triphosphate. Reaction R04639 (Gch1), as in step 4 of reaction sequence 1.
Step 5: 7,8-Dihydroneopterin 3'-triphosphate => Dihydroneopterin phosphate. Reaction R04638. No gene is listed for this step.
Step 6: Dihydroneopterin phosphate => 7,8-Dihydroneopterin. Reaction R04621. No gene is listed for this step.
  Alternative to steps 5-6: 7,8-Dihydroneopterin 3'-triphosphate => 7,8-Dihydroneopterin. 7,8-Dihydroneopterin 3'-triphosphate + 3 H2O <=> 7,8-Dihydroneopterin + 3 Orthophosphate (R04620, EC 3.1.3.1). Catalysed by alkaline phosphatase: Alpl (127681507), 127692356, 127692463, 127692819, Alpi (127692914).
Step 7: 7,8-Dihydroneopterin => 6-(Hydroxymethyl)-7,8-dihydropterin. Reaction R03504. No gene is listed for this step.
Step 8: 6-(Hydroxymethyl)-7,8-dihydropterin => 6-Hydroxymethyl-7,8-dihydropterin diphosphate. Reaction R03503. No gene is listed for this step.
Step 9: From the product of step 7: 6-(Hydroxymethyl)-7,8-dihydropterin => Dihydropteroate. Reaction R03066. No gene is listed for this step.
Step 10: From the product of step 8: 6-Hydroxymethyl-7,8-dihydropterin diphosphate => Dihydropteroate. Reaction R03067. No gene is listed for this step.
Step 11: Dihydropteroate => Dihydrofolate. ATP + Dihydropteroate + L-Glutamate <=> ADP + Orthophosphate + Dihydrofolate (R02237, EC 6.3.2.17). Catalysed by folylpolyglutamate synthase: Fpgs (127685244).
Step 12: Dihydrofolate <=> Tetrahydrofolate. Tetrahydrofolate + NAD+ <=> Dihydrofolate + NADH + H+ (R00936, EC 1.5.1.3). Catalysed by dihydrofolate reductase: Dhfr (127666557). Alternatively: Tetrahydrofolate + NADP+ <=> Dihydrofolate + NADPH + H+ (R00939, EC 1.5.1.3). Catalysed by dihydrofolate reductase: Dhfr.

[Further reactions]
  7,8-Dihydroneopterin 3'-triphosphate => 6-Carboxy-5,6,7,8-tetrahydropterin. 7,8-Dihydroneopterin 3'-triphosphate + H2O <=> 6-Carboxy-5,6,7,8-tetrahydropterin + Acetaldehyde + Triphosphate (R09959, EC 4.1.2.50). Catalysed by 6-pyruvoyltetrahydropterin/6-carboxytetrahydropterin synthase: Pts.
  Dihydrofolate <=> Folate. Dihydrofolate + NAD+ <=> Folate + NADH + H+ (R02235, EC 1.5.1.3). Catalysed by dihydrofolate reductase: Dhfr.
  Folate => Tetrahydrofolate. Tetrahydrofolate + 2 NAD+ <=> Folate + 2 NADH + 2 H+ (R00937, EC 1.5.1.3). Catalysed by dihydrofolate reductase: Dhfr.
  Tetrahydrofolate <=> THF-L-glutamate. ATP + Tetrahydrofolate + L-Glutamate <=> ADP + Orthophosphate + THF-L-glutamate (R00942, EC 6.3.2.17). Catalysed by folylpolyglutamate synthase: Fpgs.
  Folate => Tetrahydrofolate. Tetrahydrofolate + 2 NADP+ <=> Folate + 2 NADPH + 2 H+ (R00940, EC 1.5.1.3). Catalysed by dihydrofolate reductase: Dhfr.
  Dihydrofolate <=> Folate. Dihydrofolate + NADP+ <=> Folate + NADPH + H+ (R02236, EC 1.5.1.3). Catalysed by dihydrofolate reductase: Dhfr.
  6-Pyruvoyltetrahydropterin => 6-Lactoyl-5,6,7,8-tetrahydropterin. 6-Lactoyl-5,6,7,8-tetrahydropterin + NADP+ <=> 6-Pyruvoyltetrahydropterin + NADPH + H+ (R04285, EC 1.1.1.21). Catalysed by aldehyde reductase: 127678453.
  6-Lactoyl-5,6,7,8-tetrahydropterin => Tetrahydrobiopterin. Tetrahydrobiopterin + NADP+ <=> 6-Lactoyl-5,6,7,8-tetrahydropterin + NADPH + H+ (R01813, EC 1.1.1.153). Catalysed by sepiapterin reductase: 127678858.
  Tetrahydrobiopterin => 4a-Hydroxytetrahydrobiopterin. L-Phenylalanine + Tetrahydrobiopterin + Oxygen <=> L-Tyrosine + 4a-Hydroxytetrahydrobiopterin (R07211, EC 1.14.16.1). Catalysed by phenylalanine-4-hydroxylase: Pah (127670504).
  4a-Hydroxytetrahydrobiopterin => Dihydrobiopterin. 4a-Hydroxytetrahydrobiopterin <=> Dihydrobiopterin + H2O (R04734, EC 4.2.1.96). Catalysed by 4a-hydroxytetrahydrobiopterin dehydratase: Pcbd2 (127664401), Pcbd1 (127669489).
  Dihydrobiopterin <=> Tetrahydrobiopterin. Dihydrobiopterin + NADH + H+ <=> Tetrahydrobiopterin + NAD+ (R01793, EC 1.5.1.34). Catalysed by dihydropteridine reductase: Qdpr (127696367).
  Tetrahydrobiopterin => 4a-Hydroxytetrahydrobiopterin. L-Tyrosine + Tetrahydrobiopterin + Oxygen <=> 3,4-Dihydroxy-L-phenylalanine + 4a-Hydroxytetrahydrobiopterin (R07212, EC 1.14.16.2). Catalysed by tyrosine 3-monooxygenase: Th (127678565).
  Tetrahydrobiopterin => 4a-Hydroxytetrahydrobiopterin. L-Tryptophan + Tetrahydrobiopterin + Oxygen <=> 5-Hydroxy-L-tryptophan + 4a-Hydroxytetrahydrobiopterin (R07213, EC 1.14.16.4). Catalysed by tryptophan 5-monooxygenase: Tph1 (127668803), Tph2 (127671066).
  Dihydrobiopterin <=> Tetrahydrobiopterin. Dihydrobiopterin + NADPH + H+ <=> Tetrahydrobiopterin + NADP+ (R01794, EC 1.5.1.34). Catalysed by dihydropteridine reductase: Qdpr.
  7,8-Dihydrobiopterin => Tetrahydrobiopterin. Tetrahydrobiopterin + NADP+ <=> 7,8-Dihydrobiopterin + NADPH + H+ (R11765, EC 1.5.1.3). Catalysed by dihydrofolate reductase: Dhfr.
  Sepiapterin => 7,8-Dihydrobiopterin. 7,8-Dihydrobiopterin + NADP+ <=> Sepiapterin + NADPH + H+ (R02975, EC 1.1.1.153). Catalysed by sepiapterin reductase: 127678858.
  6-Pyruvoyltetrahydropterin => 6-(1'-Hydroxy-2'-oxopropyl)-tetrahydropterin. 6-(1'-Hydroxy-2'-oxopropyl)-tetrahydropterin + NADP+ <=> 6-Pyruvoyltetrahydropterin + NADPH + H+ (R11763, EC 1.1.1.153, 1.1.1.213). Catalysed by sepiapterin reductase: 127678858; aldo-keto reductase family 1 member C3: 127664685.
  6-(1'-Hydroxy-2'-oxopropyl)-tetrahydropterin => Tetrahydrobiopterin. Tetrahydrobiopterin + NADP+ <=> 6-(1'-Hydroxy-2'-oxopropyl)-tetrahydropterin + NADPH + H+ (R11764, EC 1.1.1.21). Catalysed by aldehyde reductase: 127678453.
  Molybdoenzyme molybdenum cofactor => Thio-molybdenum cofactor. Molybdoenzyme molybdenum cofactor + L-Cysteine + Reduced acceptor + H+ <=> Thio-molybdenum cofactor + L-Alanine + H2O + Acceptor (R11583, EC 2.8.1.9). Catalysed by molybdenum cofactor sulfurtransferase: Mocos (127663933).
  THF-polyglutamate <=> THF-polyglutamate. ATP + THF-polyglutamate(n) + L-Glutamate <=> ADP + Orthophosphate + THF-polyglutamate(n+1) (R04241, EC 6.3.2.17). Catalysed by folylpolyglutamate synthase: Fpgs.
  THF-polyglutamate => Tetrahydrofolate. THF-polyglutamate + (n-1) H2O <=> Tetrahydrofolate + (n-1) L-Glutamate (R04242, EC 3.4.19.9). Catalysed by gamma-glutamyl hydrolase: Ggh (127680585).

This pathway is Folate biosynthesis - Apodemus sylvaticus (European woodmouse).
KEGG pathway asyl00790
Class: Metabolism > Metabolism of cofactors and vitamins

[Modules complete in this genome]
  Tetrahydrobiopterin biosynthesis, GTP => BH4 (M00842)
  Molybdenum cofactor biosynthesis, GTP => molybdenum cofactor (M00880)
